Organism: Aegilops tauschii
Source: MapMan bin assignment (PLAZA 5.0)

Genes assigned to this bin (5):
AET4Gv20249100, AET5Gv20601900, AET6Gv20118000, AET7Gv20585800, AET7Gv20811500

MapMan bin: Protein homeostasis > ubiquitin-proteasome system > ubiquitin-fold protein conjugation > Cullin-based ubiquitylation complexes > CUL3-BTB E3 ubiquitin ligase complexes > BTB/POZ substrate adaptor activities > substrate adaptor (AHT)
Identifier: 19.2.2.8.2.2.7
Parent bin: Protein homeostasis > ubiquitin-proteasome system > ubiquitin-fold protein conjugation > Cullin-based ubiquitylation complexes > CUL3-BTB E3 ubiquitin ligase complexes > BTB/POZ substrate adaptor activities
